Heme synthesis in Kosakonia sacchari SP1
Subsystem of AGORA2 Kosakonia sacchari SP1, a genome-scale metabolic model of Kosakonia sacchari SP1, version 2.01. It holds 9 reactions and 9 genes.
Reactions are grouped by the subsystem they have in other AGORA2 strains.

1. Ferrochelatase, Cytosol
   Fe2+ + Protoporphyrin → 2 H+ + Protoheme  (cytoplasm)
   Genes: hemH

2. Heme O synthase, EC 2.5.1.-
   Farnesyl diphosphate + H2O + Protoheme → Heme O + Diphosphate  (cytoplasm)
   Genes: cyoE

3. glutamate-1-semialdehyde aminotransferase, EC 5.4.3.8
   L-Glutamate 1-semialdehyde ⇌ 5-Amino-4-oxopentanoate  (cytoplasm)
   Genes: hemL

4. Porphobilinogen Synthase, EC 4.2.1.24
   2 5-Amino-4-oxopentanoate → 2 H2O + H+ + Porphobilinogen  (cytoplasm)
   Genes: hemB

5. Hydroxymethylbilane Synthase, EC 2.5.1.61, 4.3.1.8
   H2O + 4 Porphobilinogen → Hydroxymethylbilane + 4 Ammonium  (cytoplasm)
   Genes: hemC

6. Uroporphyrinogen-Iii Synthase, EC 4.2.1.75
   Hydroxymethylbilane → H2O + Uroporphyrinogen III  (cytoplasm)
   Genes: hemD

7. Uroporphyrinogen Decarboxylase (Uroporphyrinogen Iii), EC 4.1.1.37
   4 H+ + Uroporphyrinogen III → 4 CO2 + Coproporphyrinogen III  (cytoplasm)
   Genes: hemE

8. Coproporphyrinogen Oxidase (O2 Required), EC 1.3.3.3
   Coproporphyrinogen III + 2 H+ + O2 → 2 CO2 + 2 H2O + Protoporphyrinogen IX  (cytoplasm)
   Genes: C813_RS34650 or hemF

9. uroporphyrinogen decarboxylase (uroporphyrinogen I), EC 4.1.1.37
   UroporphyrinogenI + 4 H+ → 4 CO2 + Coproporphyrinogen I  (cytoplasm)
   Genes: hemE